Zebrafish-GEM: Retinol metabolism
Organism: Danio rerio
94 reactions and 80 genes.

1. retinol: NADP+ oxidoreductase (MAR06632), EC 1.1.1.300
   NADP+ + retinol → H+ + NADPH + retinal  (endoplasmic reticulum)
   Genes: rdh12 or dhrs9 or rdh8a or rdh8b or rdh10a or dhrs3a or dhrs3b

2. retinal:NAD+ oxidoreductase (MAR06647), EC 1.2.1.36
   H2O + NAD+ + retinal → 2 H+ + NADH + retinoate  (endoplasmic reticulum)
   Genes: aldh1a2

3. unspecific monooxygenase (retinoate) (MAR06658), EC 1.14.14.1
   H+ + NADPH + O2 + retinoate → 18-hydroxy-all-trans-retinoate + H2O + NADP+  (endoplasmic reticulum)
   Genes: cyp3a65 or cyp2y3 or cyp2j20 or cyp2p10 or cyp2p6 or cyp2p7 or cyp2p8 or cyp2p9 or cyp1b1 or cyp1a or cyp4t8 or cyp2u1 or cyp4f3
   Evidence: PMID 12091498, 10823918

4. 9-cis-retinoate to retinoate conversion (MAR06660)
   9-cis-retinoate ⇌ retinoate  (endoplasmic reticulum)
   Evidence: PMID 9647871

5. 13-cis-retinoate to retinoate conversion (MAR06662)
   13-cis-retinoate ⇌ retinoate  (endoplasmic reticulum)
   Evidence: PMID 9647871

6. retinal dehydrogenase (13-cis-retinal) (MAR06674), EC 1.2.1.36
   13-cis-retinal + H2O + NAD+ ⇌ 2 H+ + NADH + retinoate  (endoplasmic reticulum)
   Genes: aldh1a2
   Evidence: PMID 10559215

7. cytochrome P450 (retinoate) (MAR06701), EC 1.14.-.-
   H+ + NADPH + O2 + retinoate → 4-hydroxy-all-trans-retinoate + H2O + NADP+  (endoplasmic reticulum)
   Genes: cyp26a1 or cyp26c1
   Evidence: PMID 14532297

8. cytochrome P450 (4-hydroxy-all-trans-retinoate) (MAR06703), EC 1.14.-.-
   4-hydroxy-all-trans-retinoate + H+ + NADPH + O2 → 4-oxo-all-trans-retinoate + 2 H2O + NADP+  (endoplasmic reticulum)
   Genes: cyp26b1 or cyp26c1
   Evidence: PMID 14532297

9. glucuronosyltransferase (4-hydroxy-all-trans-retinoate) (MAR06705), EC 2.4.1.17
   4-hydroxy-all-trans-retinoate + UDP-glucuronate → H+ + rac-4-hydroxy-4-O-(beta-D-glucuronide)-all-trans-retinoate + UDP  (endoplasmic reticulum)
   Genes: ugt2b3 or ugt1a7 or ugt1ab

10. glucuronosyltransferase (retinoate) (MAR08713), EC 2.4.1.17
   retinoate + UDP-glucuronate → retinoyl-glucuronide + UDP  (endoplasmic reticulum)
   Genes: ugt1a7 or ugt1ab

11. cytochrome P450 (retinal) (MAR06649), EC 1.14.14.1
   H+ + NADPH + O2 + retinal → 4-OH-retinal + H2O + NADP+  (endoplasmic reticulum)
   Genes: cyp1a
   Evidence: PMID 9647871

12. retinol binding protein (retinal) (MAR06650)
   retinal → 9-cis-retinal  (endoplasmic reticulum)
   Genes: rbp2a or rbp1.2
   Evidence: PMID 9647871

13. retinal dehydrogenase (9-cis-retinal) (MAR06652), EC 1.2.1.36
   9-cis-retinal + H2O + NAD+ ⇌ 9-cis-retinoate + 2 H+ + NADH  (endoplasmic reticulum)
   Genes: aldh1a2
   Evidence: PMID 11007799, 11279029, 10559215

14. cytochrome P450 (9-cis-retinoate) (MAR06665), EC 1.14.-.-
   9-cis-retinoate + H+ + NADPH + O2 → H2O + NADP+ + 4-hydroxy-9-cis-retinoate  (endoplasmic reticulum)
   Genes: cyp2y3 or cyp3a65 or cyp26a1 or cyp26c1
   Evidence: PMID 11911845, 29476041, 14532297

15. cytochrome P450 (4-hydroxy-9-cis-retinoate) (MAR20200), EC 1.14.-.-
   H+ + NADPH + O2 + 4-hydroxy-9-cis-retinoate → 4-oxo-9-cis-retinoate + 2 H2O + NADP+  (endoplasmic reticulum)
   Genes: cyp2y3 or cyp3a65 or cyp26c1
   Evidence: PMID 11911845, 14532297
   Note: CYP26C1 is the enzyme curated for this step (RHEA:75855, PMID:14532297); the other isoforms rest on correlation with CYP activities in human liver microsomes (PMID:11911845).

16. glucuronosyltransferase (4-oxo-9-cis-retinoate) (MAR06669), EC 2.4.1.17
   4-oxo-9-cis-retinoate + UDP-glucuronate → 4-oxo-9-cis-retinoyl-beta-glucuronide + UDP  (endoplasmic reticulum)
   Genes: ugt2b3 or ugt1a7 or ugt1ab
   Evidence: PMID 8295481

17. glucuronosyltransferase (9-cis-retinoate) (MAR06667), EC 2.4.1.17
   9-cis-retinoate + UDP-glucuronate → 9-cis-retinoyl-beta-D-glucuronide + UDP  (endoplasmic reticulum)
   Genes: ugt2b3 or ugt1a7 or ugt1ab
   Evidence: PMID 8295481

18. cytochrome P450 (9-cis-retinal) (MAR06654), EC 1.14.14.1
   9-cis-retinal + H+ + NADPH + O2 → 4-OH-9-cis-retinal + H2O + NADP+  (endoplasmic reticulum)
   Genes: cyp1a
   Evidence: PMID 9647871

19. cytochrome P450 (4-OH-9-cis-retinal) (MAR06656), EC 1.14.14.1
   4-OH-9-cis-retinal + H+ + NADPH + O2 → 4-oxo-9-cis-retinal + 2 H2O + NADP+  (endoplasmic reticulum)
   Genes: cyp1a

20. 13-cis-retinal to retinal conversion (MAR06673)
   13-cis-retinal ⇌ retinal  (endoplasmic reticulum)
   Evidence: PMID 9647871

21. retinol:NAD+ oxidoreductase (MAR06633), EC 1.1.1.1, 1.1.1.105
   NAD+ + retinol → H+ + NADH + retinal  (endoplasmic reticulum)
   Genes: rdh1 or rdh5 or sdr16c5b or adh5l or adh8a or adh8b or zgc:77938 or adh5

22. cytochrome P450 (retinol) (MAR06642), EC 1.14.-.-
   H+ + NADPH + O2 + retinol → 4-hydroxyvitamin A1 + H2O + NADP+  (endoplasmic reticulum)
   Genes: cyp26b1
   Evidence: PMID 9581846

23. 9-cis-retinol:NAD+ oxidoreductase (MAR06644), EC 1.1.1.105
   9-cis-retinal + H+ + NADH ⇌ 9-cis-retinol + NAD+  (cytosol)
   Genes: rdh1 or rdh5 or rlbp1a or rlbp1b or dhrs4 or adh5l or adh8a or adh8b or zgc:77938 or irbpl

24. cytochrome P450 (9-cis-retinal) (MAR06653), EC 1.14.14.1
   9-cis-retinal + H+ + NADPH + O2 → 4-OH-9-cis-retinal + H2O + NADP+  (cytosol)
   Genes: cyp1a
   Evidence: PMID 9647871

25. cytochrome P450 (4-OH-9-cis-retinal) (MAR06655), EC 1.14.14.1
   4-OH-9-cis-retinal + H+ + NADPH + O2 → 4-oxo-9-cis-retinal + 2 H2O + NADP+  (cytosol)
   Genes: cyp1a

26. 9,13-cis-retinoate to 9-cis-retinoate conversion (MAR06663), EC 5.-.-.-
   9,13-cis-retinoate ⇌ 9-cis-retinoate  (cytosol)
   Evidence: PMID 9380738

27. 9-cis-retinoate to retinoate conversion (MAR06659)
   9-cis-retinoate ⇌ retinoate  (cytosol)
   Evidence: PMID 9647871

28. unspecific monooxygenase (retinoate) (MAR06657), EC 1.14.14.1
   H+ + NADPH + O2 + retinoate → 18-hydroxy-all-trans-retinoate + H2O + NADP+  (cytosol)
   Genes: cyp3a65 or cyp2y3 or cyp2j20 or cyp2p10 or cyp2p6 or cyp2p7 or cyp2p8 or cyp2p9 or cyp1b1 or cyp1a or cyp4t8 or cyp4f3
   Evidence: PMID 12091498, 10823918

29. 13-cis-retinoate to retinoate conversion (MAR06661)
   13-cis-retinoate ⇌ retinoate  (cytosol)
   Evidence: PMID 9647871

30. cytochrome P450 (retinoate) (MAR06700), EC 1.14.-.-
   H+ + NADPH + O2 + retinoate → 4-hydroxy-all-trans-retinoate + H2O + NADP+  (cytosol)
   Genes: cyp26a1 or cyp2y3 or cyp26c1
   Evidence: PMID 22020119, 11093772, 10484078, 14532297

31. cytochrome P450 (4-hydroxy-all-trans-retinoate) (MAR06702), EC 1.14.-.-
   4-hydroxy-all-trans-retinoate + H+ + NADPH + O2 → 4-oxo-all-trans-retinoate + 2 H2O + NADP+  (cytosol)
   Genes: cyp26b1 or cyp26c1
   Evidence: PMID 14532297

32. 4-oxo-13-cis-retinoate to 4-oxo-all-trans-retinoate conversion (MAR08704)
   4-oxo-13-cis-retinoate ⇌ 4-oxo-all-trans-retinoate  (cytosol)
   Evidence: PMID 1599515, 6120808
   Note: The isomerisation is documented in rat in vivo (PMID:1599515); whether it occurs in human, or is an artefact of analysis, is not resolved (PMID:6120808).

33. glucuronosyltransferase (4-hydroxy-all-trans-retinoate) (MAR06704), EC 2.4.1.17
   4-hydroxy-all-trans-retinoate + UDP-glucuronate → H+ + rac-4-hydroxy-4-O-(beta-D-glucuronide)-all-trans-retinoate + UDP  (cytosol)
   Genes: ugt2b3 or ugt1a7 or ugt1ab

34. retinoate reduction (MAR08698)
   2 H+ + NADPH + retinoate ⇌ H2O + NADP+ + retinal  (cytosol)

35. retinal:NAD+ oxidoreductase (MAR06646), EC 1.2.1.36
   H2O + NAD+ + retinal → 2 H+ + NADH + retinoate  (cytosol)
   Genes: aldh1a2 or aldh1a3

36. retinoate activation (MAR08712)
   ATP + CoA + retinoate → AMP + PPi + retinoyl-CoA  (cytosol)

37. cytochrome P450 (retinal) (MAR06648), EC 1.14.14.1
   H+ + NADPH + O2 + retinal → 4-OH-retinal + H2O + NADP+  (cytosol)
   Genes: cyp1a
   Evidence: PMID 9647871

38. all-trans-Retinal 11-cis-trans-isomerase (MAR06651)
   retinal → 11-cis-retinal  (cytosol)
   Genes: rbp2a or rbp1.2

39. 11-cis-retinol:NAD+ oxidoreductase (MAR06638), EC 1.1.1.105
   11-cis-retinal + H+ + NADH ⇌ 11-cis-retinol + NAD+  (cytosol)
   Genes: rdh1 or rdh5 or rlbp1a or rlbp1b or dhrs4 or irbpl

40. phosphatidylcholine:retinol O-acyltransferase (MAR06639), EC 2.3.1.135, 2.3.1.75
   11-cis-retinol + PC-LD pool → 1-lysolecithin pool + retinyl-ester  (cytosol)
   Genes: dgat2 or rbp2a or rbp1.2 or lrata or lratb.1 or dgat1a

41. carboxylesterase (retinyl-ester) (MAR06636), EC 3.1.1.1, 3.1.1.3
   H2O + retinyl-ester → H+ + retinol + fatty acid pool  (cytosol)
   Genes: pnpla4 or lipeb or pnpla3 or lipg or aadac or dagla or rbp4 or ces3 or daglb or lipca or cel.1 or cel.2 or pnpla2 or lipf

42. retinol: NADP+ oxidoreductase (MAR06630), EC 1.1.1.300
   NADP+ + retinol → H+ + NADPH + retinal  (cytosol)
   Genes: rdh12 or dhrs9 or rdh8a or rdh8b or rdh10a or dhrs3a or dhrs3b

43. 13-cis-retinal to retinal conversion (MAR06672)
   13-cis-retinal ⇌ retinal  (cytosol)
   Evidence: PMID 9647871

44. APE hydrolysis (MAR06690)
   APE + H+ + H2O ⇌ PE-LD pool + retinal  (cytosol)

45. A2PE-H2 hydrolysis (MAR06691)
   A2PE-H2 + H2O ⇌ APE + H+ + retinal  (cytosol)

46. 9-cis-retinal to retinal conversion (MAR08702)
   9-cis-retinal ⇌ retinal  (cytosol)

47. retinol:NAD+ oxidoreductase (MAR06631), EC 1.1.1.1, 1.1.1.105
   NAD+ + retinol → H+ + NADH + retinal  (cytosol)
   Genes: rdh1 or rdh5 or sdr16c5b or adh5l or adh8a or adh8b or zgc:77938 or adh5

48. cytochrome P450 (retinol) (MAR06634), EC 1.14.-.-
   NADPH + O2 + retinol → 4-oxoretinol + H+ + H2O + NADP+  (cytosol)
   Genes: cyp26a1

49. phosphatidylcholine:retinol O-acyltransferase (MAR06635), EC 2.3.1.135, 2.3.1.75
   PC-LD pool + retinol → 1-lysolecithin pool + retinyl-ester  (cytosol)
   Genes: dgat2 or rbp2a or rbp1.2 or lrata or lratb.1 or dgat1a

50. all-trans-retinyl ester acylhydrolase, 11-cis-retinol forming (MAR06637), EC 3.1.1.64
   H2O + retinyl-ester → 11-cis-retinol + H+ + fatty acid pool  (cytosol)
   Genes: rpe65a

51. Palmitoyl-CoA:retinol O-acyltransferase (MAR06671), EC 2.3.1.75, 2.3.1.76, 2.3.1.135
   11-cis-retinol + palmitoyl-CoA ⇌ 11-cis-retinyl-palmitate + CoA  (cytosol)
   Genes: dgat2 or lrata or lratb.1 or dgat1a

52. 11-cis-retinol: NADP+ oxidoreductase (MAR08709), EC 1.1.1.105
   11-cis-retinal + H+ + NADPH ⇌ 11-cis-retinol + NADP+  (cytosol)
   Genes: rdh1 or rdh5 or rlbp1a or rlbp1b or dhrs4 or irbpl

53. all-trans-Retinol 11-cis-trans-isomerase (MAR08711)
   11-cis-retinol ⇌ retinol  (cytosol)

54. scavenger receptor class F (retinol) (MAR06640), EC 4.2.1.-
   retinol → anhydroretinol + H2O  (cytosol)
   Genes: scarf2
   Evidence: PMID 9581846

55. cytochrome P450 (retinol) (MAR06641), EC 1.14.-.-
   H+ + NADPH + O2 + retinol → 4-hydroxyvitamin A1 + H2O + NADP+  (cytosol)
   Genes: cyp26b1
   Evidence: PMID 9581846

56. retinol binding protein (retinol) (MAR06643)
   retinol → 9-cis-retinol  (cytosol)
   Genes: rbp2a or rbp1.2

57. retinol binding protein (retinol) (MAR06645)
   retinol → 13-cis-retinol  (cytosol)
   Genes: rbp2a or rbp1.2

58. retinol dehydrogenase (13-cis-retinal) (MAR08710), EC 1.1.1.315
   13-cis-retinal + H+ + NADH ⇌ 13-cis-retinol + NAD+  (cytosol)
   Genes: rdh5

59. cytochrome P450 (9-cis-retinoate) (MAR06664), EC 1.14.-.-
   9-cis-retinoate + H+ + NADPH + O2 → H2O + NADP+ + 4-hydroxy-9-cis-retinoate  (cytosol)
   Genes: cyp2y3 or cyp3a65 or cyp26a1 or cyp26c1
   Evidence: PMID 11911845, 29476041, 14532297

60. cytochrome P450 (4-hydroxy-9-cis-retinoate) (MAR20199), EC 1.14.-.-
   H+ + NADPH + O2 + 4-hydroxy-9-cis-retinoate → 4-oxo-9-cis-retinoate + 2 H2O + NADP+  (cytosol)
   Genes: cyp2y3 or cyp3a65 or cyp26c1
   Evidence: PMID 11911845, 14532297
   Note: CYP26C1 is the enzyme curated for this step (RHEA:75855, PMID:14532297); the other isoforms rest on correlation with CYP activities in human liver microsomes (PMID:11911845).

61. glucuronosyltransferase (4-oxo-9-cis-retinoate) (MAR06668), EC 2.4.1.17
   4-oxo-9-cis-retinoate + UDP-glucuronate ⇌ 4-oxo-9-cis-retinoyl-beta-glucuronide + UDP  (cytosol)
   Genes: ugt2b3 or ugt1a7 or ugt1ab
   Evidence: PMID 8295481

62. 4-oxo-9-cis-retinoate reduction (MAR06670), EC 1.1.1.-
   4-oxo-9-cis-retinoate + H+ + NADPH ⇌ 9-cis-4-oxo-13,14-dihydro-retinoate + NADP+  (cytosol)
   Genes: htatip2 or mdh1b or rdh12 or cbr4 or ctbp1 [zgc:136929] or si:ch211-107o10.3 or crdhl [si:dkey-23o4.6] or crdh [zgc:153441] or bdh2 or hsd11b1la or sdr16c5b or hsd11b2 or sdr42e2 or sdr42e1 or wwox or zgc:56622 or adh5 or akr1b1.2 or hsd17b8 or rdh14b
   Evidence: PMID 12117568

63. glucuronosyltransferase (9-cis-retinoate) (MAR06666), EC 2.4.1.17
   9-cis-retinoate + UDP-glucuronate → 9-cis-retinoyl-beta-D-glucuronide + UDP  (cytosol)
   Genes: ugt2b3 or ugt1a7 or ugt1ab
   Evidence: PMID 8295481

64. retinal dehydrogenase (13-cis-retinal) (MAR06675), EC 1.2.1.36
   13-cis-retinal + H2O + NAD+ ⇌ 13-cis-retinoate + 2 H+ + NADH  (cytosol)
   Genes: aldh1a2
   Evidence: PMID 10559215, 11007799

65. glucuronosyltransferase (13-cis-retinoate) (MAR06679), EC 2.4.1.17
   13-cis-retinoate + UDP-glucuronate → 13-cis-retinoyl-glucuronide + UDP  (cytosol)
   Genes: ugt2b3 or ugt1a7 or ugt1ab
   Evidence: PMID 10702251

66. cytochrome P450 (13-cis-retinoate) (MAR06681), EC 1.14.-.-
   13-cis-retinoate + H+ + NADPH + O2 → H2O + NADP+ + 4-hydroxy-13-cis-retinoate  (cytosol)
   Genes: cyp3a65 or cyp2y3 or cyp26a1 or cyp26c1
   Evidence: PMID 11911845, 20421446, 25039756, 29476041
   Note: CYP1B1 and CYP4A11 had the lowest activities in a single-CYP screen (PMID:11911845) without later confirmation and are not included.

67. cytochrome P450 (4-hydroxy-13-cis-retinoate) (MAR20197), EC 1.14.-.-
   H+ + NADPH + O2 + 4-hydroxy-13-cis-retinoate → 4-oxo-13-cis-retinoate + 2 H2O + NADP+  (cytosol)
   Genes: cyp3a65 or cyp2y3
   Evidence: PMID 11911845, 25039756
   Note: Single-isoform evidence: recombinant CYP3A4, CYP2C8, CYP2C19, CYP3A5, CYP2C9 and CYP2B6 form 4-oxo-13-cis-retinoate from 13-cis-retinoate through the 4-hydroxy intermediate (PMID:25039756). CYP3A7 has data for the 4-hydroxylation only (PMID:11911845).

68. cytochrome P450 (13-cis-retinoate) (MAR06683), EC 1.14.-.-
   13-cis-retinoate + H+ + NADPH + O2 → 5,6-epoxy-13-cis-retinoate + H2O + NADP+  (cytosol)
   Genes: cyp26b1
   Evidence: PMID 11221542

69. glucuronosyltransferase (5,6-epoxy-13-cis-retinoate) (MAR06685), EC 2.4.1.17
   5,6-epoxy-13-cis-retinoate + UDP-glucuronate → rac-5,6-epoxy-retinoyl-beta-D-glucuronide + UDP  (cytosol)
   Genes: ugt2b3 or ugt1a7 or ugt1ab
   Evidence: PMID 10702251

70. cytochrome P450 (13-cis-retinoate) (MAR06687), EC 1.14.-.-
   13-cis-retinoate + H+ + NADPH + O2 → 5,8-epoxy-13-cis-retinoate + H2O + NADP+  (cytosol)
   Genes: cyp26b1
   Evidence: PMID 11221542

71. 13-cis-retinal oxidation (MAR08699)
   13-cis-retinal + H2O + NADP+ ⇌ 13-cis-retinoate + 2 H+ + NADPH  (cytosol)

72. retinal dehydrogenase (13-cis-retinal) (MAR06676), EC 1.2.1.36
   13-cis-retinal + H2O + NAD+ ⇌ 13-cis-retinoate + 2 H+ + NADH  (endoplasmic reticulum)
   Genes: aldh1a2
   Evidence: PMID 10559215, 11007799

73. glucuronosyltransferase (13-cis-retinoate) (MAR06680), EC 2.4.1.17
   13-cis-retinoate + UDP-glucuronate → 13-cis-retinoyl-beta-D-glucuronide + UDP  (endoplasmic reticulum)
   Genes: ugt2b3 or ugt1a7 or ugt1ab
   Evidence: PMID 10702251

74. cytochrome P450 (13-cis-retinoate) (MAR06682), EC 1.14.-.-
   13-cis-retinoate + H+ + NADPH + O2 → H2O + NADP+ + 4-hydroxy-13-cis-retinoate  (endoplasmic reticulum)
   Genes: cyp3a65 or cyp2y3 or cyp26a1 or cyp26c1
   Evidence: PMID 11911845, 20421446, 25039756, 29476041
   Note: CYP1B1 and CYP4A11 had the lowest activities in a single-CYP screen (PMID:11911845) without later confirmation and are not included.

75. cytochrome P450 (4-hydroxy-13-cis-retinoate) (MAR20198), EC 1.14.-.-
   H+ + NADPH + O2 + 4-hydroxy-13-cis-retinoate → 4-oxo-13-cis-retinoate + 2 H2O + NADP+  (endoplasmic reticulum)
   Genes: cyp3a65 or cyp2y3
   Evidence: PMID 11911845, 25039756
   Note: Single-isoform evidence: recombinant CYP3A4, CYP2C8, CYP2C19, CYP3A5, CYP2C9 and CYP2B6 form 4-oxo-13-cis-retinoate from 13-cis-retinoate through the 4-hydroxy intermediate (PMID:25039756). CYP3A7 has data for the 4-hydroxylation only (PMID:11911845).

76. cytochrome P450 (13-cis-retinoate) (MAR06684), EC 1.14.-.-
   13-cis-retinoate + H+ + NADPH + O2 → 5,6-epoxy-13-cis-retinoate + H2O + NADP+  (endoplasmic reticulum)
   Genes: cyp26b1
   Evidence: PMID 11221542

77. glucuronosyltransferase (5,6-epoxy-13-cis-retinoate) (MAR06686), EC 2.4.1.17
   5,6-epoxy-13-cis-retinoate + UDP-glucuronate → rac-5,6-epoxy-retinoyl-beta-D-glucuronide + UDP  (endoplasmic reticulum)
   Genes: ugt2b3 or ugt1a7 or ugt1ab
   Evidence: PMID 10702251

78. glucuronosyltransferase (13-cis-retinoate) (MAR08717), EC 2.4.1.17
   13-cis-retinoate + UDP-glucuronate → 13-cis-retinoyl-glucuronide + UDP  (endoplasmic reticulum)
   Genes: ugt1a7 or ugt1ab

79. cytochrome P450 (13-cis-retinal) (MAR06677), EC 1.14.-.-
   13-cis-retinal + H+ + NADPH + O2 → 4-OH-13-cis-retinal + H2O + NADP+  (cytosol)
   Genes: cyp26a1
   Evidence: PMID 9647871

80. cytochrome P450 (13-cis-retinal) (MAR06678), EC 1.14.-.-
   13-cis-retinal + H+ + NADPH + O2 → 4-OH-13-cis-retinal + H2O + NADP+  (endoplasmic reticulum)
   Genes: cyp26a1
   Evidence: PMID 9647871

81. A2PE-H2 to A2PE conversion (MAR06692)
   A2PE-H2 + FAD ⇌ A2PE + FADH2  (cytosol)

82. A2PE hydrolysis (MAR06693)
   A2PE + H2O ⇌ H+ + N-retinylidene-N-retinylethanolamine + phosphatidate-LD-PE pool  (cytosol)

83. N-retinylidene-N-retinylethanolamine to iso-A2E(13-cis) conversion (MAR06694)
   N-retinylidene-N-retinylethanolamine ⇌ iso-A2E(13-cis)  (cytosol)
   Evidence: PMID 10852960, 11756445

84. N-retinylidene-N-retinylethanolamine to iso-A2E(11-cis) conversion (MAR06695)
   N-retinylidene-N-retinylethanolamine ⇌ iso-A2E(11-cis)  (cytosol)
   Evidence: PMID 11756445, 10852960

85. N-retinylidene-N-retinylethanolamine to iso-A2E(9-cis) conversion (MAR06697)
   N-retinylidene-N-retinylethanolamine ⇌ iso-A2E(9-cis)  (cytosol)
   Evidence: PMID 10852960, 11756445

86. N-retinylidene-N-retinylethanolamine to iso-A2E(9,13-di-cis) conversion (MAR06699)
   N-retinylidene-N-retinylethanolamine ⇌ iso-A2E(9,13-di-cis)  (cytosol)
   Evidence: PMID 11756445, 10852960

87. beta-carotene:oxygen 15,15'-oxidoreductase (bond-cleaving) (MAR08697), EC 3.1.6.14
   beta-carotene + O2 → 2 retinal  (cytosol)
   Genes: bco1

88. MAR20001, EC 1.1.1.105
   NAD+ + retinol → H+ + NADH + retinal  (nucleus)
   Genes: adh5l or adh8a or adh8b or zgc:77938

89. MAR20011, EC 1.2.1.36
   H2O + NAD+ + retinal → 2 H+ + NADH + retinoate  (nucleus)
   Genes: aldh1a3

90. MAR20003, EC 1.1.1.315
   9-cis-retinol + NAD+ → 9-cis-retinal + H+ + NADH  (nucleus)
   Genes: adh5l or adh8a or adh8b or zgc:77938

91. MAR20007, EC 1.1.1.105
   20-HETE + NAD+ → H+ + NADH + 20-oxo-(5Z,8Z,11Z,14Z)-eicosatetraenoate  (nucleus)
   Genes: adh5l or adh8a or adh8b or zgc:77938

92. MAR20005, EC 1.1.1.105
   H2O + NAD+ + 20-oxo-(5Z,8Z,11Z,14Z)-eicosatetraenoate → 2 H+ + NADH + (5Z,8Z,11Z,14Z)-eicosatetraenedioate  (nucleus)
   Genes: adh5l or adh8a or adh8b or zgc:77938

93. MAR20008, EC 1.1.1.-
   20-HETE + NAD+ → H+ + NADH + 20-oxo-(5Z,8Z,11Z,14Z)-eicosatetraenoate  (cytosol)
   Genes: adh5l or adh8a or adh8b or zgc:77938 or adh5

94. MAR20006, EC 1.1.1.-
   H2O + NAD+ + 20-oxo-(5Z,8Z,11Z,14Z)-eicosatetraenoate → 2 H+ + NADH + (5Z,8Z,11Z,14Z)-eicosatetraenedioate  (cytosol)
   Genes: adh5l or adh8a or adh8b or zgc:77938 or adh5